Clusters of the STRING functional association network
Organism: Ovis aries

Mixed, incl. Steroid sulfotransferase activity, and Cytochrome P450, E-class, group I, CYP1: CYP1A1, LOC101120331, LOC106990122, UGT1A1, CYP19
Mixed, incl. Estrogen 16-alpha-hydroxylase activity, and Epoxide metabolic process: CYP1A2, CYP1B1, UGT2A3, LOC101110434, GSTA1-1, EPHX1
Carbonyl reductase [NADPH] 1-like, and Aldo-keto reductase family 1 member C: LOC101122788, W5PKI7_SHEEP, LOC105614315, LOC101114408, LOC101115172
Mixed, incl. Tim44-like domain, and Ribosomal protein S10 domain: MRPL48, MRPL45, GADD45GIP1, MRPL58, MRPL40
Steroid hormone biosynthesis: CYP11B1, CYP17A1, HSD11B2, CYP11A1, HSD11B1L, HSD17B6, HSD17B3, HSD17B2, AKR1D1, SRD5A2, HSD11B1, CYP8B1, SRD5A1, DHRS11, HSD3B1
Steroid hormone biosynthetic process, and Testosterone 17-beta-dehydrogenase (NADP+) activity: CYP11B1, CYP17A1, CYP11A1, HSD17B6, HSD17B3, HSD17B2, SRD5A2, SRD5A1, DHRS11, HSD3B1
Testosterone biosynthetic process, and Steroidogenesis: CYP11B1, CYP17A1, HSD17B3, SRD5A2, SRD5A1
11-beta-hydroxysteroid dehydrogenase [NAD(P)] activity, and Positive regulation of intestinal cholesterol absorption: HSD11B2, HSD11B1L, AKR1D1, HSD11B1, CYP8B1
Sterol biosynthetic process, and Steroid hydroxylase activity: W5NPP3_SHEEP, W5NR17_SHEEP, W5NRX6_SHEEP, CYP46A1, W5NTC3_SHEEP, DHCR7, W5NUU6_SHEEP, W5NUX6_SHEEP, W5NVD2_SHEEP, W5NVM3_SHEEP, W5NVX2_SHEEP, W5NY33_SHEEP, PMVK, W5NYN9_SHEEP, W5NZ35_SHEEP, W5NZB0_SHEEP, CYP4X1, W5P581_SHEEP, LOC101107056, W5P6V8_SHEEP, INSIG1, W5PA17_SHEEP, W5PB74_SHEEP, DHCR24, NSDHL, HSD3B7, SQLE, W5PFM4_SHEEP, HMGCS1, SIGMAR1, SDR42E1, FAXDC2, CYP39A1, HSD17B7, PYROXD2, FDXR, EBP, TM7SF2, MVD, LSS, FDX1, IDI1, MVK, CH25H, FDFT1, MSMO1, SOAT1, SOAT2, HMGCR, CYP7B1, W5Q6S9_SHEEP, CYP51A1, W5QA41_SHEEP, W5QC92_SHEEP, W5QD76_SHEEP, CYP27A1, PRSS35, W5QHH6_SHEEP
Sterol biosynthetic process, and Steroid hydroxylase activity: W5NPP3_SHEEP, W5NR17_SHEEP, W5NRX6_SHEEP, CYP46A1, W5NTC3_SHEEP, DHCR7, W5NUU6_SHEEP, W5NUX6_SHEEP, W5NVX2_SHEEP, W5NY33_SHEEP, PMVK, W5NYN9_SHEEP, W5NZB0_SHEEP, W5P581_SHEEP, LOC101107056, W5P6V8_SHEEP, INSIG1, W5PA17_SHEEP, W5PB74_SHEEP, DHCR24, NSDHL, HSD3B7, SQLE, W5PFM4_SHEEP, HMGCS1, SIGMAR1, SDR42E1, FAXDC2, CYP39A1, HSD17B7, PYROXD2, FDXR, EBP, TM7SF2, MVD, LSS, FDX1, IDI1, MVK, CH25H, FDFT1, MSMO1, SOAT1, SOAT2, HMGCR, CYP7B1, W5Q6S9_SHEEP, CYP51A1, W5QA41_SHEEP, W5QC92_SHEEP, CYP27A1, W5QHH6_SHEEP
Sterol biosynthetic process, and Erg28: CYP46A1, DHCR7, W5NUU6_SHEEP, W5NUX6_SHEEP, W5NVX2_SHEEP, W5NY33_SHEEP, PMVK, INSIG1, W5PA17_SHEEP, DHCR24, NSDHL, HSD3B7, SQLE, HMGCS1, SIGMAR1, SDR42E1, FAXDC2, CYP39A1, HSD17B7, PYROXD2, EBP, TM7SF2, MVD, LSS, IDI1, MVK, CH25H, FDFT1, MSMO1, SOAT1, SOAT2, HMGCR, CYP7B1, W5Q6S9_SHEEP, CYP51A1, W5QA41_SHEEP, CYP27A1
Cholesterol biosynthesis, and Erg28: DHCR7, W5NUU6_SHEEP, W5NY33_SHEEP, PMVK, INSIG1, W5PA17_SHEEP, DHCR24, NSDHL, SQLE, HMGCS1, SIGMAR1, SDR42E1, FAXDC2, HSD17B7, EBP, TM7SF2, MVD, LSS, IDI1, MVK, FDFT1, MSMO1, HMGCR, W5Q6S9_SHEEP, CYP51A1, W5QA41_SHEEP
Cholesterol biosynthesis: DHCR7, PMVK, INSIG1, DHCR24, NSDHL, SQLE, HMGCS1, HSD17B7, MVD, LSS, IDI1, MVK, FDFT1, MSMO1, HMGCR, W5Q6S9_SHEEP, CYP51A1
Steroid biosynthesis, and Insulin-induced protein family: DHCR7, INSIG1, DHCR24, NSDHL, SQLE, HMGCS1, HSD17B7, LSS, FDFT1, MSMO1, HMGCR, CYP51A1
Steroid biosynthesis: DHCR24, NSDHL, HSD17B7, LSS, MSMO1, CYP51A1
Isopentenyl diphosphate metabolic process: PMVK, MVD, IDI1, MVK, W5Q6S9_SHEEP
Mixed, incl. Sterol desaturase activity, and Erg28: W5NY33_SHEEP, SIGMAR1, SDR42E1, FAXDC2, W5QA41_SHEEP
Primary bile acid biosynthesis: CYP46A1, HSD3B7, CYP39A1, CH25H, CYP7B1, CYP27A1
Fatty acids, and Electron transport from NADPH to Ferredoxin: W5NPP3_SHEEP, W5NRX6_SHEEP, W5NTC3_SHEEP, W5NYN9_SHEEP, W5NZB0_SHEEP, LOC101107056, W5P6V8_SHEEP, W5PB74_SHEEP, W5PFM4_SHEEP, FDXR, FDX1, W5QC92_SHEEP, W5QHH6_SHEEP
Mixed, incl. Electron transport from NADPH to Ferredoxin, and Glucocorticoid biosynthetic process: W5NPP3_SHEEP, W5NRX6_SHEEP, W5NYN9_SHEEP, LOC101107056, FDXR, FDX1, W5QC92_SHEEP
Retinoid metabolic process, and Retinol binding: CYP26A1, W5NUH5_SHEEP, W5NVS0_SHEEP, W5NW85_SHEEP, RBP4, DHRS9, STRA6, RDH10, TTR, RBP1, RBP2, RDH16, DHRSX-2, ESD, LRRC72, BCO1, DHRS12, W5PIK8_SHEEP, ALDH1A3, RDH5, RLBP1, RPE65, ALDH1A1, TTC39B, RDH8, BEST1, DHRS3, AWAT2, SDR16C5, W5Q247_SHEEP, ADH5, AOX1, CYP27C1, LRAT, RDH14, W5Q6B9_SHEEP, LOC101119050, BEST3, RETSAT, ALDH1A2, RDH11, RDH12
Retinol metabolic process, and Retinol binding: CYP26A1, W5NUH5_SHEEP, W5NW85_SHEEP, RBP4, DHRS9, STRA6, RDH10, TTR, RBP1, RBP2, RDH16, DHRSX-2, LRRC72, BCO1, DHRS12, W5PIK8_SHEEP, ALDH1A3, RDH5, RLBP1, RPE65, ALDH1A1, TTC39B, RDH8, BEST1, DHRS3, AWAT2, SDR16C5, AOX1, CYP27C1, LRAT, RDH14, LOC101119050, BEST3, RETSAT, ALDH1A2, RDH11, RDH12
Retinol metabolism, and Alcohol transmembrane transporter activity: CYP26A1, W5NUH5_SHEEP, W5NW85_SHEEP, RBP4, DHRS9, STRA6, RDH10, TTR, RBP1, RBP2, RDH16, BCO1, W5PIK8_SHEEP, ALDH1A3, RDH5, RPE65, ALDH1A1, RDH8, BEST1, DHRS3, AWAT2, SDR16C5, AOX1, CYP27C1, LRAT, RDH14, LOC101119050, BEST3, RETSAT, ALDH1A2, RDH11, RDH12
Retinol metabolism: CYP26A1, W5NUH5_SHEEP, DHRS9, RDH10, RDH16, BCO1, W5PIK8_SHEEP, ALDH1A3, RDH5, RPE65, ALDH1A1, RDH8, BEST1, DHRS3, AWAT2, SDR16C5, AOX1, CYP27C1, LRAT, LOC101119050, BEST3, RETSAT, ALDH1A2, RDH11, RDH12
Retinol metabolism: CYP26A1, W5NUH5_SHEEP, DHRS9, RDH10, RDH16, BCO1, W5PIK8_SHEEP, ALDH1A3, ALDH1A1, RDH8, DHRS3, AWAT2, SDR16C5, AOX1, CYP27C1, LOC101119050, RETSAT, ALDH1A2, RDH11, RDH12
Mixed, incl. Retinal dehydrogenase activity, and Diterpenoid biosynthetic process: DHRS9, RDH10, RDH16, BCO1, ALDH1A3, ALDH1A1, DHRS3, AOX1, LOC101119050, ALDH1A2, RDH11
Retinal dehydrogenase activity, and Terpene metabolic process: RDH10, BCO1, ALDH1A1, ALDH1A2, RDH11
Vitamins, and NAD-retinol dehydrogenase activity: CYP26A1, W5PIK8_SHEEP, RDH8, SDR16C5, CYP27C1, RETSAT, RDH12
Bestrophin, and Xanthophyll metabolic process: RDH5, RPE65, BEST1, LRAT, BEST3
Alcohol transmembrane transporter activity, and Transthyretin, conserved site: W5NW85_SHEEP, RBP4, STRA6, TTR, RBP1
Mixed, incl. Short chain dehydrogenase, and Adaptation of rhodopsin mediated signaling: DHRSX-2, LRRC72, DHRS12, RLBP1, TTC39B
Formaldehyde catabolic process, and Ethanol oxidation: W5NVS0_SHEEP, ESD, W5Q247_SHEEP, ADH5, W5Q6B9_SHEEP
Organellar small ribosomal subunit: MRPS2, MRPS18C, MRPS10, AURKAIP1, ERAL1, DAP3, W5P3I1_SHEEP, MRPS27, MRPS12, MRPS22, MRPS16, MRPS23, CHCHD1, MRPS18A, MRPS30, MRPS31, LOC101107495, MRPS7, MRPS11, MRPS18B, MRPS6, MRPS24, MRPS33, MRPS14, MRPS5, W5Q162_SHEEP, MRPS34, MRPS25, MRPS35, MRPS15, PTCD3, MRPS21
Mixed, incl. Flavone metabolic process, and Biosynthesis of maresin-like SPMs: W5NRD8_SHEEP, W5NRQ8_SHEEP, W5NXD3_SHEEP, W5PHA1_SHEEP, LOC101106395, NR1I3, SYCN, W5PYN5_SHEEP, W5Q6X4_SHEEP, W5QD57_SHEEP, W5QD73_SHEEP, NR1I2
Mixed, incl. Lactone biosynthetic process, and Xenobiotic catabolic process: LOC101106395, SYCN, W5PYN5_SHEEP, W5Q6X4_SHEEP, NR1I2
Flavone metabolic process, and Biosynthesis of maresin-like SPMs: W5NRD8_SHEEP, W5NRQ8_SHEEP, W5NXD3_SHEEP, W5QD57_SHEEP, W5QD73_SHEEP
Ether lipid metabolism, and Phosphatidylserine metabolic process: W5NRI4_SHEEP, PLA2G15, PLA2G5, PNPLA6, LOC105613870, PEMT, W5NUV6_SHEEP, W5NVN0_SHEEP, W5NWR1_SHEEP, W5NXH7_SHEEP, W5NXJ5_SHEEP, PLAAT3, LOC101105610, LCAT, PAFAH1B2, GDPD3, LPCAT3, LOC101106641, PTDSS1, PAFAH2, PLD3, PLD2, LYPLA2, ENPP6, PTDSS2, PLA2G10, PAFAH1B3, PLA2G4A, CYP2U1, ALOX15, LOC101121820, NIM1K, ALOX12, PLA2G2C, PLA2G2F, LOC101107171, LOC101107420, LOC101107675, PLA2G3, MBOAT1, W5PL17_SHEEP, PLA2G7, LPGAT1, GDPD1, LYPLA1, CHPT1, PAFAH1B1, GPCPD1, LPCAT2, ALOX12B, SELENOI, CEPT1, PLB1, PLA1A, JMJD7, PLA2G4B, PLA2G4E, PLA2G4D, PLA2G4F
Ether lipid metabolism, and Synthesis of PS: W5NRI4_SHEEP, PLA2G15, PLA2G5, PNPLA6, PEMT, W5NVN0_SHEEP, W5NXJ5_SHEEP, PLAAT3, LCAT, PAFAH1B2, LPCAT3, PTDSS1, PAFAH2, PLD3, PLD2, LYPLA2, PTDSS2, PLA2G10, PAFAH1B3, PLA2G4A, PLA2G2F, PLA2G3, MBOAT1, W5PL17_SHEEP, PLA2G7, LPGAT1, LYPLA1, CHPT1, PAFAH1B1, GPCPD1, LPCAT2, SELENOI, CEPT1, PLB1, PLA1A
Ether lipid metabolism, and Synthesis of PS: W5NRI4_SHEEP, PLA2G5, PEMT, W5NVN0_SHEEP, W5NXJ5_SHEEP, PLAAT3, LCAT, PAFAH1B2, PTDSS1, PAFAH2, PLD3, PLD2, PTDSS2, PLA2G10, PAFAH1B3, PLA2G4A, PLA2G2F, PLA2G3, MBOAT1, W5PL17_SHEEP, PLA2G7, LPGAT1, CHPT1, PAFAH1B1, LPCAT2, SELENOI, CEPT1, PLA1A
Mixed, incl. CDP-alcohol phosphatidyltransferase activity, and Phospholipase A1 activity: W5NRI4_SHEEP, PEMT, W5NVN0_SHEEP, W5NXJ5_SHEEP, PLAAT3, LCAT, PTDSS1, PLD3, PLD2, PTDSS2, MBOAT1, SELENOI, CEPT1, PLA1A
